A KEGG organism pathway
Organism: Arthrobacter caoxuetaonis (Prokaryotes > Bacteria > Actinomycetota > Arthrobacter)
Genes are placed on KEGG's reference pathway by orthology. The organism may not use every step.

[Reaction sequence 1]
1) L-Glutamate => L-Glutamyl 5-phosphate. ATP + L-Glutamate <=> ADP + L-Glutamyl 5-phosphate (R00239, EC 2.7.2.11). Catalysed by glutamate 5-kinase: proB (NF551_09835).
2) L-Glutamyl 5-phosphate => L-Glutamate 5-semialdehyde. L-Glutamate 5-semialdehyde + Orthophosphate + NADP+ <=> L-Glutamyl 5-phosphate + NADPH + H+ (R03313, EC 1.2.1.41). Catalysed by glutamate-5-semialdehyde dehydrogenase: NF551_09830.
3) L-Glutamate 5-semialdehyde <=> (S)-1-Pyrroline-5-carboxylate. L-Glutamate 5-semialdehyde <=> (S)-1-Pyrroline-5-carboxylate + H2O (R03314). Non-enzymatic.
4) (S)-1-Pyrroline-5-carboxylate <=> L-Proline. L-Proline + NADP+ <=> (S)-1-Pyrroline-5-carboxylate + NADPH + H+ (R01251, EC 1.5.1.2). Catalysed by pyrroline-5-carboxylate reductase: proC (NF551_13810).

[Reaction sequence 2]
1) L-Proline => (S)-1-Pyrroline-5-carboxylate. L-Proline + Quinone <=> (S)-1-Pyrroline-5-carboxylate + Hydroquinone (R01253, EC 1.5.5.2). Catalysed by RHH-type transcriptional regulator, proline utilization regulon repressor / proline dehydrogenase / delta 1-pyrroline-5-carboxylate dehydrogenase: NF551_14710.
2) (S)-1-Pyrroline-5-carboxylate <=> L-Glutamate 5-semialdehyde. L-Glutamate 5-semialdehyde <=> (S)-1-Pyrroline-5-carboxylate + H2O (R03314). Non-enzymatic.
3) L-Glutamate 5-semialdehyde => L-Glutamate. L-Glutamate 5-semialdehyde + NADP+ + H2O <=> L-Glutamate + NADPH + H+ (R13148, EC 1.2.1.88). Catalysed by RHH-type transcriptional regulator, proline utilization regulon repressor / proline dehydrogenase / delta 1-pyrroline-5-carboxylate dehydrogenase: NF551_14710.

[Further reactions]
  N4-Acetylaminobutanal => 4-Acetamidobutanoate. N4-Acetylaminobutanal + NAD+ + H2O <=> 4-Acetamidobutanoate + NADH + H+ (R05050, EC 1.2.1.3). Catalysed by aldehyde dehydrogenase (NAD+): NF551_00350.
  (S)-1-Pyrroline-5-carboxylate <=> L-Proline. L-Proline + NAD+ <=> (S)-1-Pyrroline-5-carboxylate + NADH + H+ (R01248, EC 1.5.1.2). Catalysed by pyrroline-5-carboxylate reductase: proC.
  4-Guanidinobutanamide => 4-Guanidinobutanoate. 4-Guanidinobutanamide + H2O <=> 4-Guanidinobutanoate + Ammonia (R03180, EC 3.5.1.4). Catalysed by amidase: NF551_00385, NF551_03565.
  Agmatine => N-Carbamoylputrescine. Agmatine + H2O <=> N-Carbamoylputrescine + Ammonia (R01416, EC 3.5.3.12). Catalysed by agmatine deiminase: NF551_03570.
  N-Carbamoylputrescine => Putrescine. N-Carbamoylputrescine + H2O <=> Putrescine + CO2 + Ammonia (R01152, EC 3.5.1.53). Catalysed by N-carbamoylputrescine amidase: NF551_04040.
  Putrescine => 4-Aminobutyraldehyde. Putrescine + Oxygen + H2O <=> 4-Aminobutyraldehyde + Ammonia + Hydrogen peroxide (R01151, EC 1.4.3.10). Catalysed by putrescine oxidase: NF551_13355.
  4-Aminobutyraldehyde => 4-Aminobutanoate. 4-Aminobutyraldehyde + NADP+ + H2O <=> 4-Aminobutanoate + NADPH + H+ (R01986, EC 1.2.1.3). Catalysed by aldehyde dehydrogenase (NAD+): NF551_00350.
  4-Aminobutyraldehyde => 4-Aminobutanoate. 4-Aminobutyraldehyde + NAD+ + H2O <=> 4-Aminobutanoate + NADH + H+ (R02549, EC 1.2.1.19, 1.2.1.3). Catalysed by aldehyde dehydrogenase (NAD+): NF551_00350; aminobutyraldehyde dehydrogenase: NF551_05135.
  Creatinine => N-Methylhydantoin. Creatinine + H2O <=> N-Methylhydantoin + Ammonia (R02922, EC 3.5.4.21). Catalysed by cytosine/creatinine deaminase: NF551_03305.
  N-Methylhydantoin <=> N-Carbamoylsarcosine. ATP + N-Methylhydantoin + 2 H2O <=> ADP + Orthophosphate + N-Carbamoylsarcosine (R03187, EC 3.5.2.14). Catalysed by N-methylhydantoinase A: NF551_02590; N-methylhydantoinase B: NF551_02595.
  L-Glutamate 5-semialdehyde => L-Glutamate. L-Glutamate 5-semialdehyde + NAD+ + H2O <=> L-Glutamate + NADH + H+ (R00245, EC 1.2.1.88). Catalysed by RHH-type transcriptional regulator, proline utilization regulon repressor / proline dehydrogenase / delta 1-pyrroline-5-carboxylate dehydrogenase: NF551_14710.
  (S)-1-Pyrroline-5-carboxylate => L-Glutamate. (S)-1-Pyrroline-5-carboxylate + NAD+ + 2 H2O <=> L-Glutamate + NADH + H+ (R00707, EC 1.2.1.88). Catalysed by RHH-type transcriptional regulator, proline utilization regulon repressor / proline dehydrogenase / delta 1-pyrroline-5-carboxylate dehydrogenase: NF551_14710.
  L-1-Pyrroline-3-hydroxy-5-carboxylate => Hydroxyproline. Hydroxyproline + NAD+ <=> L-1-Pyrroline-3-hydroxy-5-carboxylate + NADH + H+ (R03291, EC 1.5.1.2). Catalysed by pyrroline-5-carboxylate reductase: proC.
  L-1-Pyrroline-3-hydroxy-5-carboxylate => Hydroxyproline. Hydroxyproline + NADP+ <=> L-1-Pyrroline-3-hydroxy-5-carboxylate + NADPH + H+ (R03293, EC 1.5.1.2). Catalysed by pyrroline-5-carboxylate reductase: proC.
  L-4-Hydroxyglutamate semialdehyde => L-erythro-4-Hydroxyglutamate. L-erythro-4-Hydroxyglutamate + NADH + H+ <=> L-4-Hydroxyglutamate semialdehyde + NAD+ + H2O (R05051, EC 1.2.1.88). Catalysed by RHH-type transcriptional regulator, proline utilization regulon repressor / proline dehydrogenase / delta 1-pyrroline-5-carboxylate dehydrogenase: NF551_14710.
  L-erythro-4-Hydroxyglutamate => (4R)-4-Hydroxy-2-oxoglutarate. L-erythro-4-Hydroxyglutamate + 2-Oxoglutarate <=> (4R)-4-Hydroxy-2-oxoglutarate + L-Glutamate (R05052, EC 2.6.1.1). Catalysed by aspartate aminotransferase: NF551_05920, NF551_12940.
  L-1-Pyrroline-3-hydroxy-5-carboxylate => L-erythro-4-Hydroxyglutamate. L-1-Pyrroline-3-hydroxy-5-carboxylate + NAD+ + 2 H2O <=> L-erythro-4-Hydroxyglutamate + NADH + H+ (R04444, EC 1.2.1.88). Catalysed by RHH-type transcriptional regulator, proline utilization regulon repressor / proline dehydrogenase / delta 1-pyrroline-5-carboxylate dehydrogenase: NF551_14710.
  L-1-Pyrroline-3-hydroxy-5-carboxylate => L-erythro-4-Hydroxyglutamate. L-1-Pyrroline-3-hydroxy-5-carboxylate + NADP+ + 2 H2O <=> L-erythro-4-Hydroxyglutamate + NADPH + H+ (R04445, EC 1.2.1.88). Catalysed by RHH-type transcriptional regulator, proline utilization regulon repressor / proline dehydrogenase / delta 1-pyrroline-5-carboxylate dehydrogenase: NF551_14710.

[Other genes on the map]
  speB (NF551_03065): agmatinase [K25365; EC 3.5.3.7, 3.5.3.10]

The pathway described above: Arginine and proline metabolism - Arthrobacter caoxuetaonis
KEGG pathway acao00330
Class: Metabolism > Amino acid metabolism

[Modules complete in this genome]
  Proline biosynthesis, glutamate => proline (M00015)
  Proline degradation, proline => glutamate (M00970)
